CDP-diacylglycerol biosynthesis in Amblyomma aureolatum

Class: Phospholipid metabolism. Proteins placed by automatic annotation (unreviewed entries).

Sub-pathway: CDP-diacylglycerol from sn-glycerol 3-phosphate
Step 3 of 3: phosphatidate cytidylyltransferase (EC 2.7.7.41). Genes: A0A1E1X5X6, A0A1E1X9E4
  a 1,2-diacyl-sn-glycero-3-phosphate + CTP + H(+) = a CDP-1,2-diacyl-sn-glycerol + diphosphate [RHEA:16229]
